Regulon: Carubv10017799m.g targets
Species: Capsella rubella
Database: PlantRegMap
Method: promoter scan with the factor's binding motif, no further support

Genes with the motif in their promoter (256):
Carubv10005543m.g, Carubv10004896m.g, Carubv10020577m.g, Carubv10001201m.g, Carubv10018222m.g, Carubv10009977m.g, Carubv10020155m.g, Carubv10003249m.g, Carubv10028092m.g, Carubv10009627m.g, Carubv10006533m.g, Carubv10006057m.g, Carubv10011234m.g, Carubv10010570m.g, Carubv10015324m.g, Carubv10018577m.g, Carubv10017692m.g, Carubv10020632m.g, Carubv10018385m.g, Carubv10019895m.g, Carubv10017991m.g, Carubv10025592m.g, Carubv10009105m.g, Carubv10007938m.g, Carubv10019062m.g,
Carubv10007561m.g, Carubv10027029m.g, Carubv10024051m.g, Carubv10027767m.g, Carubv10000715m.g, Carubv10002650m.g, Carubv10010970m.g, Carubv10020283m.g, Carubv10001715m.g, Carubv10027682m.g, Carubv10006799m.g, Carubv10010081m.g, Carubv10011689m.g, Carubv10024597m.g, Carubv10010679m.g, Carubv10011361m.g, Carubv10015744m.g, Carubv10004169m.g, Carubv10004405m.g, Carubv10021337m.g, Carubv10002543m.g, Carubv10018367m.g, Carubv10022573m.g, Carubv10004786m.g, Carubv10021540m.g,
Carubv10001684m.g, Carubv10021033m.g, Carubv10006947m.g, Carubv10020489m.g, Carubv10010722m.g, Carubv10005807m.g, Carubv10027077m.g, Carubv10024599m.g, Carubv10006728m.g, Carubv10009259m.g, Carubv10019814m.g, Carubv10025894m.g, Carubv10024127m.g, Carubv10022486m.g, Carubv10016268m.g, Carubv10023887m.g, Carubv10014942m.g, Carubv10021438m.g, Carubv10002911m.g, Carubv10013249m.g, Carubv10015484m.g, Carubv10015679m.g, Carubv10017865m.g, Carubv10028066m.g, Carubv10000456m.g,
Carubv10020139m.g, Carubv10022311m.g, Carubv10000820m.g, Carubv10010854m.g, Carubv10012718m.g, Carubv10009025m.g, Carubv10021733m.g, Carubv10006569m.g, Carubv10024209m.g, Carubv10028234m.g, Carubv10027548m.g, Carubv10017835m.g, Carubv10007544m.g, Carubv10025397m.g, Carubv10020285m.g, Carubv10001172m.g, Carubv10021211m.g, Carubv10027206m.g, Carubv10012117m.g, Carubv10003667m.g, Carubv10020780m.g, Carubv10005725m.g, Carubv10023830m.g, Carubv10004181m.g, Carubv10013590m.g,
Carubv10027021m.g, Carubv10021914m.g, Carubv10002779m.g, Carubv10010431m.g, Carubv10022343m.g, Carubv10018956m.g, Carubv10013476m.g, Carubv10023215m.g, Carubv10028124m.g, Carubv10015340m.g, Carubv10001331m.g, Carubv10005153m.g, Carubv10003796m.g, Carubv10021830m.g, Carubv10000959m.g, Carubv10011050m.g, Carubv10019419m.g, Carubv10003113m.g, Carubv10003387m.g, Carubv10010502m.g, Carubv10004047m.g, Carubv10026902m.g, Carubv10002802m.g, Carubv10017832m.g, Carubv10012095m.g,
Carubv10026005m.g, Carubv10011080m.g, Carubv10011392m.g, Carubv10016314m.g, Carubv10012311m.g, Carubv10010913m.g, Carubv10025490m.g, Carubv10026189m.g, Carubv10010876m.g, Carubv10003919m.g, Carubv10010004m.g, Carubv10020906m.g, Carubv10003214m.g, Carubv10009063m.g, Carubv10022077m.g, Carubv10001098m.g, Carubv10004878m.g, Carubv10014380m.g, Carubv10025670m.g, Carubv10002847m.g, Carubv10012284m.g, Carubv10009940m.g, Carubv10009400m.g, Carubv10024295m.g, Carubv10024771m.g,
Carubv10017483m.g, Carubv10020304m.g, Carubv10013841m.g, Carubv10006274m.g, Carubv10026590m.g, Carubv10012234m.g, Carubv10006915m.g, Carubv10018289m.g, Carubv10016486m.g, Carubv10002040m.g, Carubv10017495m.g, Carubv10018288m.g, Carubv10021106m.g, Carubv10004324m.g, Carubv10021611m.g, Carubv10017072m.g, Carubv10011397m.g, Carubv10016691m.g, Carubv10023928m.g, Carubv10024003m.g, Carubv10012330m.g, Carubv10026051m.g, Carubv10006170m.g, Carubv10020593m.g, Carubv10001368m.g,
Carubv10025998m.g, Carubv10003039m.g, Carubv10018477m.g, Carubv10028105m.g, Carubv10017841m.g, Carubv10015232m.g, Carubv10023974m.g, Carubv10017579m.g, Carubv10024946m.g, Carubv10005949m.g, Carubv10005682m.g, Carubv10005119m.g, Carubv10000815m.g, Carubv10022926m.g, Carubv10019944m.g, Carubv10022252m.g, Carubv10007546m.g, Carubv10018562m.g, Carubv10013281m.g, Carubv10020694m.g, Carubv10011155m.g, Carubv10018774m.g, Carubv10006019m.g, Carubv10017180m.g, Carubv10016561m.g,
Carubv10004467m.g, Carubv10009622m.g, Carubv10014378m.g, Carubv10005512m.g, Carubv10014549m.g, Carubv10011139m.g, Carubv10010698m.g, Carubv10012239m.g, Carubv10013948m.g, Carubv10027651m.g, Carubv10026136m.g, Carubv10027821m.g, Carubv10009778m.g, Carubv10005626m.g, Carubv10003746m.g, Carubv10012297m.g, Carubv10009189m.g, Carubv10028471m.g, Carubv10002387m.g, Carubv10003602m.g, Carubv10022437m.g, Carubv10010713m.g, Carubv10000782m.g, Carubv10007996m.g, Carubv10010729m.g,
Carubv10013474m.g, Carubv10019371m.g, Carubv10008678m.g, Carubv10027536m.g, Carubv10015039m.g, Carubv10016864m.g, Carubv10024473m.g, Carubv10013483m.g, Carubv10019092m.g, Carubv10006426m.g, Carubv10011349m.g, Carubv10007297m.g, Carubv10021726m.g, Carubv10008172m.g, Carubv10017609m.g, Carubv10003696m.g, Carubv10011873m.g, Carubv10021360m.g, Carubv10003267m.g, Carubv10013646m.g, Carubv10012290m.g, Carubv10005698m.g, Carubv10021342m.g, Carubv10017810m.g, Carubv10002204m.g,
Carubv10011371m.g, Carubv10027812m.g, Carubv10020598m.g, Carubv10006421m.g, Carubv10001931m.g, Carubv10000264m.g
